L-methionine biosynthesis via de novo pathway in Sphaerobolus stellatus SS14

Class: Amino-acid biosynthesis. Proteins placed by automatic annotation (unreviewed entries).

Sub-pathway: L-homoserine from L-aspartate
Step 3 of 3: homoserine dehydrogenase (EC 1.1.1.3). Genes: M422DRAFT_193428 (A0A0C9U8Z5), M422DRAFT_61118 (A0A0C9UPT9)
  L-homoserine + NADP(+) = L-aspartate 4-semialdehyde + NADPH + H(+) [RHEA:15761]
